Gluconeogenesis in Oenococcus oeni PSU-1

Class: Carbohydrate biosynthesis. Proteins placed by automatic annotation (unreviewed entries).

Member: triose-phosphate isomerase (EC 5.3.1.1). Genes: OEOE_1652 (Q04DH0)
  D-glyceraldehyde 3-phosphate = dihydroxyacetone phosphate [RHEA:18585]
